Target: Elf2
Organism: Mus musculus (translated from human by orthology)
Identifier: Q9JHC9
Protein name: ETS-related transcription factor Elf-2

Regulation collected from pathway and interaction resources:
1. Signalling regulators without a cited paper, each activates Elf2: Angpt1, Tek [Wang]
2. Ar (Androgen receptor) regulates transcription of Elf2 [HTRIdb; PMID 20610535]
3. Foxp3 (Forkhead box protein P3) regulates transcription of Elf2 [HTRIdb; PMID 20554955]
4. Binding partners, no direction known: Runx1 [HINT, HPRD, SPIKE; PMID 10207087, 14970218, 17145710]